Organism: Triticum turgidum
Source: MapMan bin assignment (PLAZA 5.0)

Genes assigned to this bin (1):
- TRITD3Av1G245920

MapMan bin: Protein biosynthesis > organelle machinery > translation initiation > initiation factor (IF-1)
Identifier: 17.7.3.2
Parent bin: Protein biosynthesis > organelle machinery > translation initiation
